Pathway: Chloroalkane and chloroalkene degradation - Peptostreptococcus anaerobius
KEGG pathway panb00625
Organism: Peptostreptococcus anaerobius (Prokaryotes > Bacteria > Clostridia > Peptostreptococcus)
Projected from a reference pathway through KEGG orthologs, so not all of it need apply to this organism.
Only part of this genome's gene assignments is listed here.
Class: Metabolism > Xenobiotics biodegradation and metabolism

[Reactions]
- Chloroacetaldehyde => Chloroacetic acid. Chloroacetaldehyde + NAD+ + H2O <=> Chloroacetic acid + NADH + H+ (R05286, EC 1.2.1.3). Catalysed by aldehyde dehydrogenase (NAD+): M1L67_06895.
- trans-3-Chloro-2-propene-1-ol => trans-3-Chloroallyl aldehyde. trans-3-Chloro-2-propene-1-ol + NAD+ <=> trans-3-Chloroallyl aldehyde + NADH + H+ (R05233, EC 1.1.1.1). Catalysed by acetaldehyde dehydrogenase / alcohol dehydrogenase: adhE (M1L67_09555).
- trans-3-Chloroallyl aldehyde => trans-3-Chloroacrylic acid. trans-3-Chloroallyl aldehyde + H2O <=> trans-3-Chloroacrylic acid + 2 H+ (R05237, EC 1.2.1.3). Catalysed by aldehyde dehydrogenase (NAD+): M1L67_06895.
- cis-3-Chloro-2-propene-1-ol => cis-3-Chloroallyl aldehyde. cis-3-Chloro-2-propene-1-ol + NAD+ <=> cis-3-Chloroallyl aldehyde + NADH + H+ (R05234, EC 1.1.1.1). Catalysed by acetaldehyde dehydrogenase / alcohol dehydrogenase: adhE.
- cis-3-Chloroallyl aldehyde => cis-3-Chloroacrylic acid. cis-3-Chloroallyl aldehyde + H2O <=> cis-3-Chloroacrylic acid + 2 H+ (R05238, EC 1.2.1.3). Catalysed by aldehyde dehydrogenase (NAD+): M1L67_06895.
